Xylan degradation in Pseudocercospora fuligena

Class: Glycan degradation. Proteins placed by automatic annotation (unreviewed entries).

Other members. Genes: HII31_06169 (A0A8H6RHB2), HII31_02378 (A0A8H6RU86), HII31_02551 (A0A8H6VLI0)
